A KEGG organism pathway
Organism: Clostridioides difficile 630 (Prokaryotes > Bacteria > Clostridia > Clostridioides)
Genes are placed on KEGG's reference pathway by orthology. The organism may not use every step.

Reactions
* Malonyl-CoA + Acyl-carrier protein => Malonyl-[acyl-carrier protein]. Malonyl-CoA + Acyl-carrier protein <=> CoA + Malonyl-[acyl-carrier protein] (R01626, EC 2.3.1.39). Catalysed by [acyl-carrier-protein] S-malonyltransferase: fabD (CD630_11810).
* Apo-[acyl-carrier protein] => Acyl-carrier protein. CoA + Apo-[acyl-carrier protein] <=> Adenosine 3',5'-bisphosphate + Acyl-carrier protein (R01625, EC 2.7.8.7). Catalysed by holo-[acyl-carrier protein] synthase: acpS (CD630_34660).

Other genes on the map
* acpP1 (CD630_11830): Acyl carrier protein (ACP) [K02078]
* acpP (CD630_10620): Acyl carrier protein (ACP) [K02078]

Name of this pathway: Mycolic acid biosynthesis - Clostridioides difficile 630
KEGG pathway cdf00074
Class: Metabolism > Lipid metabolism
